# RNA biosynthesis > organelle machinery

Organism: Beta vulgaris
Source: MapMan bin assignment (PLAZA 5.0)

RNA biosynthesis > organelle machinery > RNA polymerase activities (32):
EL10Ac1g01346, EL10Ac1g01827, EL10Ac2g02787, EL10Ac2g04415, EL10Ac3g05181, EL10Ac3g05257, EL10Ac3g05675, EL10Ac3g06311, EL10Ac3g07109, EL10Ac4g09786, EL10Ac4g10087, EL10Ac5g10625, EL10Ac5g10869, EL10Ac5g11939, EL10Ac5g12583, EL10Ac6g13616, EL10Ac6g14653, EL10Ac6g14928, EL10Ac6g15017, EL10Ac7g16071, EL10Ac7g16126, EL10Ac8g18326, EL10Ac8g18917, EL10Ac8g20482, EL10Ac9g21013,
EL10Ac9g21669, EL10Ac9g21868, EL10As10g23955, EL10As12g24016, EL10As12g24034, EL10As27g24246, EL10As4g23464

RNA biosynthesis > organelle machinery > transcriptional regulation (28):
EL10Ac1g00788, EL10Ac1g01250, EL10Ac1g02122, EL10Ac2g02539, EL10Ac2g03279, EL10Ac2g03956, EL10Ac3g05181, EL10Ac3g05344, EL10Ac4g07613, EL10Ac4g08840, EL10Ac5g10930, EL10Ac5g11161, EL10Ac5g12437, EL10Ac7g16125, EL10Ac7g16557, EL10Ac7g16813, EL10Ac7g17089, EL10Ac7g17092, EL10Ac7g17213, EL10Ac7g17877, EL10Ac8g19633, EL10Ac8g20007, EL10Ac8g20249, EL10Ac9g21569, EL10Ac9g21661,
EL10Ac9g21662, EL10Ac9g21723, EL10Ac9g21731

Identifier: 15.6
Parent bin: RNA biosynthesis
Child terms with annotated genes: RNA biosynthesis > organelle machinery > RNA polymerase activities (32); RNA biosynthesis > organelle machinery > transcriptional regulation (28)
